Oxidative Phosphorylation in Actinobacillus succinogenes 130Z
Subsystem of EMBL GEMs Actinobacillus succinogenes 130Z, a genome-scale metabolic model of Actinobacillus succinogenes 130Z. It holds 38 reactions and 30 genes.
The model file names no subsystems; reactions are grouped by the subsystem or pathway that their identifiers have in BiGG, VMH, KEGG or MetaCyc, so a group may be only a fragment of its pathway.

1. Cytochrome oxidase bd (ubiquinol-8: 2 protons) (CYTBD)
   2 H+ [cytosol] + 0.5 O2 [cytosol] + Ubiquinol-8 [cytosol] → H2O [cytosol] + Ubiquinone-8 [cytosol] + 2 H+ [extracellular space]
   Genes: WP_012073524.1 and WP_012073525.1

2. Cytochrome oxidase bd (ubiquinol-8: 2 protons) (periplasm) (CYTBDpp)
   2 H+ [cytosol] + 0.5 O2 [cytosol] + Ubiquinol-8 [cytosol] → H2O [cytosol] + Ubiquinone-8 [cytosol] + 2 H+ [periplasm]
   Genes: WP_012073524.1 and WP_012073525.1

3. Formate dehydrogenase (quinone-8: 2 protons) (FDH2), EC 1.2.2.1
   Formate [cytosol] + 3 H+ [cytosol] + Ubiquinone-8 [cytosol] → CO2 [cytosol] + Ubiquinol-8 [cytosol] + 2 H+ [extracellular space]
   Genes: WP_012072999.1 and WP_012073000.1 and WP_083757690.1

4. Formate dehydrogenase (quinone-8) (periplasm) (FDH4pp)
   2 H+ [cytosol] + Ubiquinone-8 [cytosol] + Formate [periplasm] → Ubiquinol-8 [cytosol] + CO2 [periplasm] + H+ [periplasm]
   Genes: WP_012072999.1 and WP_012073000.1 and WP_083757690.1

5. Formate dehydrogenase (quinone-8) (periplasm) (FDH4pp_1), EC 1.2.2.1
   2 H+ [cytosol] + Ubiquinone-8 [cytosol] + Formate [periplasm] → CO2 [cytosol] + Ubiquinol-8 [cytosol] + H+ [periplasm]
   Genes: WP_012072999.1 and WP_012073000.1 and WP_083757690.1

6. Glycerol-3-phosphate dehydrogenase (ubiquinone-8) (G3PD5)
   Glycerol 3-phosphate + Ubiquinone-8 → Dihydroxyacetone phosphate + Ubiquinol-8  (cytosol)
   Genes: (WP_011978859.1 and WP_011978860.1) or (WP_011978859.1 and WP_011978860.1 and WP_011978861.1)

7. Hydrogenase (ubiquinone-8: 2 protons) (HYD1)
   2 H+ [cytosol] + H2 [cytosol] + Ubiquinone-8 [cytosol] → Ubiquinol-8 [cytosol] + 2 H+ [extracellular space]
   Genes: WP_012073014.1 and WP_012073017.1

8. Hydrogenase (ubiquinone-8: 2 protons) (periplasm) (HYD1pp)
   2 H+ [cytosol] + H2 [cytosol] + Ubiquinone-8 [cytosol] → Ubiquinol-8 [cytosol] + 2 H+ [periplasm]
   Genes: (WP_012073014.1 and WP_012073017.1) or (WP_012073014.1 and WP_012073015.1 and WP_012073016.1 and WP_012073017.1)

9. D-lactate dehydrogenase (LDH_D2)
   D-Lactate + Ubiquinone-8 → Pyruvate + Ubiquinol-8  (cytosol)
   Genes: WP_011978664.1

10. L-Lactate dehydrogenase (ubiquinone) (L_LACD2), EC 1.1.2.3
   L-Lactate + Ubiquinone-8 → Pyruvate + Ubiquinol-8  (cytosol)
   Genes: WP_012073695.1 and WP_012073696.1 and WP_012073697.1

11. NADH dehydrogenase (ubiquinone-8 ) (NADH5)
   H+ + NADH + Ubiquinone-8 → NAD+ + Ubiquinol-8  (cytosol)
   Genes: WP_012073704.1

12. NADPH Quinone Reductase (Ubiquinone-8) (NADPHQR2)
   H+ + NADPH + Ubiquinone-8 → NADP+ + Ubiquinol-8  (cytosol)
   Genes: WP_012072696.1 or WP_012073266.1 or WP_012073273.1 or WP_012073375.1

13. NAD transhydrogenase (NADTRHD), EC 1.6.1.3
   NAD+ + NADPH → NADH + NADP+  (cytosol)
   Genes: WP_012072764.1 and WP_012072765.1

14. NAD(P) transhydrogenase (THD2), EC 1.6.1.1
   NADH [cytosol] + NADP+ [cytosol] + 2 H+ [extracellular space] → 2 H+ [cytosol] + NAD+ [cytosol] + NADPH [cytosol]
   Genes: WP_012072764.1 and WP_012072765.1

15. NAD(P) transhydrogenase (periplasm) (THD2pp), EC 1.6.1.1
   NADH [cytosol] + NADP+ [cytosol] + 2 H+ [periplasm] → 2 H+ [cytosol] + NAD+ [cytosol] + NADPH [cytosol]
   Genes: WP_012072764.1 and WP_012072765.1

16. Thioredoxin reductase (NADPH) (TRDR), EC 1.8.1.9
   H+ + NADPH + Oxidized thioredoxin → NADP+ + Reduced thioredoxin  (cytosol)
   Genes: WP_012073320.1 or WP_012073321.1 or (WP_012073320.1 and WP_012073321.1) or (WP_012073321.1 and WP_012073573.1)

17. Cytochrome oxidase bd (menaquinol-8: 2 protons) (periplasm) (CYTBD2pp)
   2 H+ [cytosol] + Menaquinol 8 [cytosol] + 0.5 O2 [cytosol] → H2O [cytosol] + Menaquinone 8 [cytosol] + 2 H+ [periplasm]
   Genes: WP_012073524.1 and WP_012073525.1

18. Formate Dehydrogenase (menaquinone-8: 2 protons) (FDH3), EC 1.2.2.1
   Formate [cytosol] + 3 H+ [cytosol] + Menaquinone 8 [cytosol] → CO2 [cytosol] + Menaquinol 8 [cytosol] + 2 H+ [extracellular space]
   Genes: WP_012072999.1 and WP_012073000.1 and WP_083757690.1

19. Dimethyl sulfoxide reductase (Menaquinol 8) (DMSOR1e)
   Menaquinol 8 [cytosol] + Dimethyl sulfoxide [extracellular space] → Menaquinone 8 [cytosol] + Dimethyl sulfide [extracellular space] + H2O [extracellular space]
   Genes: WP_012073639.1 and WP_012073640.1

20. Formate Dehydrogenase (menaquinone-8) (periplasm) (FDH5pp)
   2 H+ [cytosol] + Menaquinone 8 [cytosol] + Formate [periplasm] → Menaquinol 8 [cytosol] + CO2 [periplasm] + H+ [periplasm]
   Genes: WP_012072999.1 and WP_012073000.1 and WP_083757690.1

21. Dimethyl sulfoxide reductase (Menaquinol 8) (periplasm) (DMSOR1pp)
   Menaquinol 8 [cytosol] + Dimethyl sulfoxide [periplasm] → Menaquinone 8 [cytosol] + Dimethyl sulfide [periplasm] + H2O [periplasm]
   Genes: WP_012073639.1 and WP_012073640.1

22. Formate Dehydrogenase (menaquinone-8) (periplasm) (FDH5pp_1), EC 1.2.2.1
   2 H+ [cytosol] + Menaquinone 8 [cytosol] + Formate [periplasm] → CO2 [cytosol] + Menaquinol 8 [cytosol] + H+ [periplasm]
   Genes: WP_012072999.1 and WP_012073000.1 and WP_083757690.1

23. Trimethylamine N-oxide reductase (menaquinol 8) (TMAOR1e)
   Menaquinol 8 [cytosol] + H+ [extracellular space] + Trimethylamine N-oxide [extracellular space] → Menaquinone 8 [cytosol] + H2O [extracellular space] + Trimethylamine [extracellular space]
   Genes: (WP_012072646.1 and WP_049752181.1) or (WP_012073639.1 and WP_012073640.1)

24. Glycerol-3-phosphate dehydrogenase (menaquinone-8) (G3PD6)
   Glycerol 3-phosphate + Menaquinone 8 → Dihydroxyacetone phosphate + Menaquinol 8  (cytosol)
   Genes: (WP_011978859.1 and WP_011978860.1) or (WP_011978859.1 and WP_011978860.1 and WP_011978861.1)

25. Trimethylamine N-oxide reductase (menaquinol 8) (periplasm) (TMAOR1pp)
   Menaquinol 8 [cytosol] + H+ [periplasm] + Trimethylamine N-oxide [periplasm] → Menaquinone 8 [cytosol] + H2O [periplasm] + Trimethylamine [periplasm]
   Genes: (WP_012072646.1 and WP_049752181.1) or (WP_012073639.1 and WP_012073640.1)

26. Hydrogenase (menaquinone8: 2 protons) (periplasm) (HYD2pp)
   2 H+ [cytosol] + H2 [cytosol] + Menaquinone 8 [cytosol] → Menaquinol 8 [cytosol] + 2 H+ [periplasm]
   Genes: (WP_012073014.1 and WP_012073017.1) or (WP_012073014.1 and WP_012073015.1 and WP_012073016.1 and WP_012073017.1)

27. L-Lactate dehydrogenase (menaquinone) (L_LACD3), EC 1.1.2.3
   L-Lactate + Menaquinone 8 → Menaquinol 8 + Pyruvate  (cytosol)
   Genes: WP_012073695.1 and WP_012073696.1 and WP_012073697.1

28. NADH dehydrogenase (menaquinone-8 & 0 protons) (NADH10)
   H+ + Menaquinone 8 + NADH → Menaquinol 8 + NAD+  (cytosol)
   Genes: WP_012073704.1

29. NADPH Quinone Reductase (Menaquinone-8) (NADPHQR3)
   H+ + Menaquinone 8 + NADPH → Menaquinol 8 + NADP+  (cytosol)
   Genes: WP_012072696.1 or WP_012073266.1 or WP_012073375.1

30. Dimethyl sulfoxide reductase (Demethylmenaquinol 8) (DMSOR2e)
   2-Demethylmenaquinol 8 [cytosol] + Dimethyl sulfoxide [extracellular space] → 2-Demethylmenaquinone 8 [cytosol] + Dimethyl sulfide [extracellular space] + H2O [extracellular space]
   Genes: WP_012073639.1 and WP_012073640.1

31. Glycerol-3-phosphate dehydrogenase (demethylmenaquinone-8) (G3PD7), EC 1.1.99.5
   2-Demethylmenaquinone 8 + Glycerol 3-phosphate → 2-Demethylmenaquinol 8 + Dihydroxyacetone phosphate  (cytosol)
   Genes: (WP_011978859.1 and WP_011978860.1) or (WP_011978859.1 and WP_011978860.1 and WP_011978861.1)

32. Dimethyl sulfoxide reductase (Demethylmenaquinol 8) (periplasm) (DMSOR2pp)
   2-Demethylmenaquinol 8 [cytosol] + Dimethyl sulfoxide [periplasm] → 2-Demethylmenaquinone 8 [cytosol] + Dimethyl sulfide [periplasm] + H2O [periplasm]
   Genes: WP_012073639.1 and WP_012073640.1

33. Hydrogenase (Demethylmenaquinone-8: 2 protons) (HYD3), EC 1.18.99.1
   2-Demethylmenaquinone 8 [cytosol] + 2 H+ [cytosol] + H2 [cytosol] → 2-Demethylmenaquinol 8 [cytosol] + 2 H+ [extracellular space]
   Genes: WP_012073014.1 and WP_012073017.1

34. Trimethylamine N-oxide reductase (demethylmenaquinol 8) (TMAOR2e)
   2-Demethylmenaquinol 8 [cytosol] + H+ [extracellular space] + Trimethylamine N-oxide [extracellular space] → 2-Demethylmenaquinone 8 [cytosol] + H2O [extracellular space] + Trimethylamine [extracellular space]
   Genes: (WP_012072646.1 and WP_049752181.1) or (WP_012073639.1 and WP_012073640.1)

35. Hydrogenase (Demethylmenaquinone-8: 2 protons) (periplasm) (HYD3pp), EC 1.18.99.1
   2-Demethylmenaquinone 8 [cytosol] + 2 H+ [cytosol] + H2 [cytosol] → 2-Demethylmenaquinol 8 [cytosol] + 2 H+ [periplasm]
   Genes: (WP_012073014.1 and WP_012073017.1) or (WP_012073014.1 and WP_012073015.1 and WP_012073016.1 and WP_012073017.1)

36. Trimethylamine N-oxide reductase (demethylmenaquinol 8) (periplasm) (TMAOR2pp)
   2-Demethylmenaquinol 8 [cytosol] + H+ [periplasm] + Trimethylamine N-oxide [periplasm] → 2-Demethylmenaquinone 8 [cytosol] + H2O [periplasm] + Trimethylamine [periplasm]
   Genes: (WP_012072646.1 and WP_049752181.1) or (WP_012073639.1 and WP_012073640.1)

37. NADH dehydrogenase (demethylmenaquinone-8 & 0 protons) (NADH9)
   2-Demethylmenaquinone 8 + H+ + NADH → 2-Demethylmenaquinol 8 + NAD+  (cytosol)
   Genes: WP_012073704.1

38. NADPH Quinone Reductase (2-Demethylmenaquinone-8) (NADPHQR4)
   2-Demethylmenaquinone 8 + H+ + NADPH → 2-Demethylmenaquinol 8 + NADP+  (cytosol)
   Genes: WP_012072696.1 or WP_012073266.1 or WP_012073375.1